Organism: Synechococcus elongatus PCC 7942
Source: SynelCyc 26.5
This pathway was predicted computationally in this organism.

Steps:
1. glycerone phosphate + NAD(P)H + H+ => sn-glycerol 3-phosphate + NAD(P)+ (EC 1.1.1.94)
   enzyme: Glycerol-3-phosphate dehydrogenase (NAD(P)+), encoded by gpsA (SYNPCC7942_2522); located in cytosol
2. a long-chain fatty acyl-CoA + sn-glycerol 3-phosphate => a 2-lysophosphatidate + coenzyme A (EC 2.3.1.15)
   no enzyme is linked to this step in the database
3. a long-chain fatty acyl-CoA + a 2-lysophosphatidate => a phosphatidate + coenzyme A (EC 2.3.1.51)
   enzyme: 1-acyl-sn-glycerol-3-phosphate acyltransferase domain protein, encoded by SYNPCC7942_1457; located in membrane
4. CTP + a phosphatidate + H+ => a CDP-diacylglycerol + diphosphate (EC 2.7.7.41)
   enzyme: phosphatidate cytidylyltransferase, encoded by cdsA (SYNPCC7942_0394); located in membrane

Genes (3): gpsA, SYNPCC7942_1457, cdsA

This is the pathway CDP-diacylglycerol biosynthesis I

Identifier: PWY-5667
Synonyms: CDP-diacylglycerol biosynthesis
Pathway class: CDP-diacylglycerol Biosynthesis
Linked pathways: glycerone phosphate -> glycolysis I (from glucose 6-phosphate)
Evidence: computational
